L-serine biosynthesis II

Organism: Cannabis sativa Purple Kush
Source: Csativa_pkCyc enzyme list, placed on PMN pathways by enzyme name (computationally predicted pathway/genome database)
The source copy stores no step order; order and directions below are inferred from shared metabolites.

Identifier: PWY-8011
Synonyms: glycerate–serine pathway
Pathway class: L-serine Biosynthesis
Linked pathways: 3-phospho-D-glycerate -> glycolysis IV (plant cytosol)
Expected taxonomic range: Viridiplantae
Expected taxonomic range: Viridiplantae
References: PMID 29593770, 10970181, 9177031, 21205613, 23098902, 13385257, 4315933

Summary (from the reference record of this pathway):
General Background L-serine biosynthesis is a major metabolic pathway in many organisms. Its end product, L-serine, is not only used in protein synthesis, but also as a precursor for the biosynthesis of glycine, cysteine, tryptophan, and phospholipids. In addition, it directly or indirectly serves as a source of one-carbon units for the biosynthesis of various compounds. Three different L-serine biosynthetic pathways operate in plants. The best studied pathway occurs in relation to photorespiration, where serine is formed from two molecules of glycine. Another pathway, which operates in plastids and forms 3-phosphooxypyruvate as an intermediate, is described in L-serine biosynthesis I. The third pathway, described here, is initiated in the cytosol and involves a (R)-glycerate intermediate. Sbout This Pathway The glycerate–serine pathway is initiated in the cytosol by the enzyme EC 3.1.3.38, 3-phosphoglycerate phosphatase (PGA phosphatase). This enzyme, which has been described in 1971 [PMID 10970181], has not been studied since and the gene encoding it is not known yet. The enzyme has a broad specificity, but 3-phospho-D-glycerate is its preferred substrate. It is confined to the cytosol and is active at low pH (optimum pH 5.9). Its activity was found high in a C4 plant (sorghum), where serine formation via the photorespiratory pathway is very limited due to a low or absent photorespiration. So far PGA phosphatase has only been reported from plants. The second step of the pathway is catalyzed by isoforms of glycerate dehydrogenase/hydroxypyruvate reductases (HPRs). Three isoforms of hydroxypyruvate reductase have been described in plants - a peroxisomal form (HPR1) [PMID 9177031], a cytosolic form (HPR2) [PMID 3548703, 3281657, 16667010, 2039466, 18952776], and a plastidal form (HPR3) [PMID 16666441, 21205613]. While the cytosolic isoform is the most relevant to this cytosolic pathway, it is not impossible that the pathway occurs under certain conditions also in the peroxisome or plastid [PMID 29593770]. Enzymes catalyzing the last step of the pathway, aminotransferases that form L-serine from hydroxypyruvate, exist in the peroxisome, cytosol and plastid [PMID 21205613]. The reaction can proceed with either L-alanine (EC 2.6.1.51, serine—pyruvate transaminase) or glycine (EC 2.6.1.45, serine—glyoxylate transaminase) as the amino group donor. The Arabidopsis enzyme AGT1, which is classified as EC 2.6.1.14, asparagine—oxo-acid transaminase, can transaminate hydroxypyruvate using L-alanine, L-asparagine, glycine and other amino acids [PMID 23098902]. While the first enzyme of the pathway has so far been described only from plants, the later steps of the pathway, resulting in the production of L-serine from (R)-glycerate, have been described from animals [PMID 13385257] and bacteria [PMID 4315933].

Reactions in order:
1. H2O + 3-phospho-D-glycerate => D-glycerate + phosphate (EC 3.1.3.38; 3-PHOSPHOGLYCERATE-PHOSPHATASE-RXN; location: periplasm (sensu Gram-negative Bacteria))
   no enzyme is linked to this step in the database
2. D-glycerate + NAD(P)+ <=> hydroxypyruvate + NAD(P)H + H+ (EC 1.1.1.81; HYDROXYPYRUVATE-REDUCTASE-RXN)
   enzyme: hydroxypyruvate reductase, encoded by PK02375.1, PK19424.1, PK24813.1, PK15671.1, PK01341.1, PK17398.1, PK21549.1, PK27102.1, PK04232.1
3. glycine + hydroxypyruvate <=> glyoxylate + L-serine (EC 2.6.1.45; SERINE-GLYOXYLATE-AMINOTRANSFERASE-RXN)
   enzyme: serine-glyoxylate aminotransferase, encoded by PK13427.1
4. L-alanine + hydroxypyruvate <=> pyruvate + L-serine (EC 2.6.1.51; SERINE--PYRUVATE-AMINOTRANSFERASE-RXN)
   no enzyme is linked to this step in the database
   follows step 2

Genes (10): PK02375.1, PK19424.1, PK24813.1, PK15671.1, PK01341.1, PK17398.1, PK21549.1, PK27102.1, PK04232.1, PK13427.1
